A KEGG organism pathway
Organism: Pyrolobus fumarii (Prokaryotes > Archaea > Thermoproteota > Pyrolobus)
Derived from the reference map by orthology, which does not show that the pathway is active here.

Genes:
  Pyrfu_1813: 26S proteasome subunit P45 family [K03420]
  Pyrfu_1741: proteasome endopeptidase complex, alpha subunit [K03432; EC 3.4.25.1]
  Pyrfu_0204: proteasome endopeptidase complex, beta subunit [K03433; EC 3.4.25.1]
  Pyrfu_0214: proteasome endopeptidase complex, beta subunit [K03433; EC 3.4.25.1]

Name of this pathway: Proteasome - Pyrolobus fumarii
KEGG pathway pfm03050
Class: Genetic Information Processing > Folding, sorting and degradation

The proteasome is a protein-destroying apparatus involved in many essential cellular functions, such as regulation of cell cycle, cell differentiation, signal transduction pathways, antigen processing for appropriate immune responses, stress signaling, inflammatory responses, and apoptosis. It is capable of degrading a variety of cellular proteins in a rapid and timely fashion and most substrate proteins are modified by ubiquitin before their degradation by the proteasome. The proteasome is a large protein complex consisting of a proteolytic core called the 20S particle and ancillary factors that regulate its activity in various ways. The most common form is the 26S proteasome containing one 20S core particle and two 19S regulatory particles that enable the proteasome to degrade ubiquitinated proteins by an ATP-dependent mechanism. Another form is the immunoproteasome containing two 11S regulatory particles, PA28 alpha and PA28 beta, which are induced by interferon gamma under the conditions of intensified immune response. Other regulatory particles include PA28 gamma and PA200. Although PA28 gamma also belongs to a family of activators of the 20S proteasome, it is localized within the nucleus and forms a homoheptamer. PA28 gamma has been implicated in the regulation of cell cycle progression and apoptosis. PA200 has been identified as a large nuclear protein that stimulates proteasomal hydrolysis of peptides.
